ANXA2
Organism: Homo sapiens

Predicted complexes listed under this subunit:
ANXA2, TCEAL8 [hu.MAP3]
ANXA2, S100A10, TMTC3 [hu.MAP]
ANXA2, ANXA13, S100A10 [hu.MAP]
ANXA2, TCEAL8, ZNF428 [hu.MAP3]
ANXA2, CTSB, S100A10 [CFinder, Compleat]
ANXA2, ANXA13, S100A10, AHNAK2, TCEAL8 [hu.MAP2]
ANXA2, ANXA13, S100A10, AHNAK2, TCEAL8, ARHGEF2, TES [hu.MAP2]